# Glycolysis / Gluconeogenesis - Alicyclobacillus curvatus
KEGG pathway acur00010
Organism: Alicyclobacillus curvatus (Prokaryotes > Bacteria > Bacilli > Alicyclobacillus)
Derived from the reference map by orthology, which does not show that the pathway is active here.
Class: Metabolism > Carbohydrate metabolism

Glycolysis (Embden-Meyerhof pathway), glucose => pyruvate (module M00001, complete in this genome)
(1) alpha-D-Glucose => alpha-D-Glucose 6-phosphate. ATP + alpha-D-Glucose <=> ADP + alpha-D-Glucose 6-phosphate (R01786, EC 2.7.1.2). Catalysed by glucokinase: JZ785_06805, JZ785_15255, JZ785_20480, JZ785_22650, JZ785_25240, JZ785_26660.
(2) alpha-D-Glucose 6-phosphate <=> D-Fructose 6-phosphate (R13199, EC 5.3.1.9). Catalysed by glucose-6-phosphate isomerase: JZ785_26535.
(3) D-Fructose 6-phosphate => D-Fructose 1,6-bisphosphate. ATP + D-Fructose 6-phosphate <=> ADP + D-Fructose 1,6-bisphosphate (R00756, EC 2.7.1.11). Catalysed by 6-phosphofructokinase 1: pfkA (JZ785_24930).
(4) D-Fructose 1,6-bisphosphate <=> Glycerone phosphate + D-Glyceraldehyde 3-phosphate (R01068, EC 4.1.2.13). Catalysed by fructose-bisphosphate aldolase, class II: JZ785_02030, JZ785_20185; fructose-bisphosphate aldolase, class I: JZ785_10090, JZ785_12295.
(5) Glycerone phosphate <=> D-Glyceraldehyde 3-phosphate. D-Glyceraldehyde 3-phosphate <=> Glycerone phosphate (R01015, EC 5.3.1.1). Catalysed by triosephosphate isomerase (TIM): JZ785_13865.
(6) D-Glyceraldehyde 3-phosphate <=> 3-Phospho-D-glyceroyl phosphate. D-Glyceraldehyde 3-phosphate + Orthophosphate + NAD+ <=> 3-Phospho-D-glyceroyl phosphate + NADH + H+ (R01061, EC 1.2.1.12). Catalysed by glyceraldehyde 3-phosphate dehydrogenase (phosphorylating): gap (JZ785_08895), gap (JZ785_13875).
(7) 3-Phospho-D-glyceroyl phosphate <=> 3-Phospho-D-glycerate. ATP + 3-Phospho-D-glycerate <=> ADP + 3-Phospho-D-glyceroyl phosphate (R01512, EC 2.7.2.3). Catalysed by phosphoglycerate kinase: JZ785_13870.
(8) 3-Phospho-D-glycerate <=> 2-Phospho-D-glycerate. 2-Phospho-D-glycerate <=> 3-Phospho-D-glycerate (R01518, EC 5.4.2.11, 5.4.2.12). Catalysed by 2,3-bisphosphoglycerate-dependent phosphoglycerate mutase: JZ785_10465, JZ785_24485; 2,3-bisphosphoglycerate-independent phosphoglycerate mutase: JZ785_13860; 2,3-bisphosphoglycerate-dependent phosphoglycerate mutase: JZ785_05465.
(9) 2-Phospho-D-glycerate <=> Phosphoenolpyruvate. 2-Phospho-D-glycerate <=> Phosphoenolpyruvate + H2O (R00658, EC 4.2.1.11). Catalysed by enolase 1/2/3: eno (JZ785_13855).
(10) Phosphoenolpyruvate => Pyruvate. ATP + Pyruvate <=> ADP + Phosphoenolpyruvate (R00200, EC 2.7.1.40). Catalysed by pyruvate kinase: pyk (JZ785_24935).

Gluconeogenesis, oxaloacetate => fructose-6P (module M00003, complete in this genome)
(1) Oxaloacetate => Phosphoenolpyruvate. ATP + Oxaloacetate <=> ADP + Phosphoenolpyruvate + CO2 (R00341, EC 4.1.1.49). Catalysed by phosphoenolpyruvate carboxykinase (ATP): JZ785_21305.
(2) Phosphoenolpyruvate <=> 2-Phospho-D-glycerate. Reaction R00658 (eno), as in step 9 of module M00001.
(3) 2-Phospho-D-glycerate <=> 3-Phospho-D-glycerate. Reaction R01518 (JZ785_10465, JZ785_24485, JZ785_13860, JZ785_05465), as in step 8 of module M00001.
(4) 3-Phospho-D-glycerate <=> 3-Phospho-D-glyceroyl phosphate. Reaction R01512 (JZ785_13870), as in step 7 of module M00001.
(5) 3-Phospho-D-glyceroyl phosphate <=> D-Glyceraldehyde 3-phosphate. Reaction R01061 (gap), as in step 6 of module M00001.
(6) D-Glyceraldehyde 3-phosphate <=> Glycerone phosphate. Reaction R01015 (JZ785_13865), as in step 5 of module M00001.
(7) Glycerone phosphate + D-Glyceraldehyde 3-phosphate <=> D-Fructose 1,6-bisphosphate. Reaction R01068 (JZ785_02030, JZ785_20185, JZ785_10090, JZ785_12295), as in step 4 of module M00001.
(8) D-Fructose 1,6-bisphosphate => D-Fructose 6-phosphate. D-Fructose 1,6-bisphosphate + H2O <=> D-Fructose 6-phosphate + Orthophosphate (R00762, EC 3.1.3.11). Catalysed by fructose-1,6-bisphosphatase II: glpX (JZ785_19615).

Pyruvate oxidation, pyruvate => acetyl-CoA (module M00307, complete in this genome)
(1) Pyruvate + Thiamin diphosphate => 2-(alpha-Hydroxyethyl)thiamine diphosphate. Pyruvate + Thiamin diphosphate <=> 2-(alpha-Hydroxyethyl)thiamine diphosphate + CO2 (R00014, EC 1.2.4.1). Catalysed by pyruvate dehydrogenase E1 component subunit alpha: pdhA (JZ785_15040), pdhA (JZ785_22065), pdhA (JZ785_24660); pyruvate dehydrogenase E1 component subunit beta: JZ785_15045, JZ785_22070, JZ785_24665.
(2) 2-(alpha-Hydroxyethyl)thiamine diphosphate + Enzyme N6-(lipoyl)lysine <=> [Dihydrolipoyllysine-residue acetyltransferase] S-acetyldihydrolipoyllysine + Thiamin diphosphate (R03270, EC 1.2.4.1). Catalysed by pyruvate dehydrogenase E1 component subunit alpha: pdhA; pyruvate dehydrogenase E1 component subunit beta: JZ785_15045, JZ785_22070, JZ785_24665.
(3) [Dihydrolipoyllysine-residue acetyltransferase] S-acetyldihydrolipoyllysine <=> Acetyl-CoA + Enzyme N6-(dihydrolipoyl)lysine. Acetyl-CoA + Enzyme N6-(dihydrolipoyl)lysine <=> CoA + [Dihydrolipoyllysine-residue acetyltransferase] S-acetyldihydrolipoyllysine (R02569, EC 2.3.1.12). Catalysed by pyruvate dehydrogenase E2 component (dihydrolipoyllysine-residue acetyltransferase): JZ785_06870, JZ785_15050, JZ785_22075, JZ785_24670.
- Alternative to steps 1-3: Pyruvate => Acetyl-CoA. Pyruvate + CoA + NAD+ <=> Acetyl-CoA + CO2 + NADH + H+ (R00209, EC 1.2.1.104). Catalysed by pyruvate dehydrogenase E1 component subunit alpha: pdhA; pyruvate dehydrogenase E1 component subunit beta: JZ785_15045, JZ785_22070, JZ785_24665; dihydrolipoyl dehydrogenase: lpdA (JZ785_05785), lpdA (JZ785_15055); pyruvate dehydrogenase E2 component (dihydrolipoyllysine-residue acetyltransferase): JZ785_06870, JZ785_15050, JZ785_22075, JZ785_24670. Alternatively: 2 Reduced ferredoxin + Acetyl-CoA + CO2 + 2 H+ <=> 2 Oxidized ferredoxin + Pyruvate + CoA (R01196, EC 1.2.7.1, 1.2.7.11). Catalysed by pyruvate ferredoxin oxidoreductase alpha subunit: JZ785_09220; pyruvate ferredoxin oxidoreductase gamma subunit: JZ785_09225; 2-oxoglutarate/2-oxoacid ferredoxin oxidoreductase subunit alpha: JZ785_10690, JZ785_14690, JZ785_17745; 2-oxoglutarate/2-oxoacid ferredoxin oxidoreductase subunit beta: JZ785_10695, JZ785_14685, JZ785_17740.
(4) Enzyme N6-(dihydrolipoyl)lysine <=> Enzyme N6-(lipoyl)lysine. Enzyme N6-(dihydrolipoyl)lysine + NAD+ <=> Enzyme N6-(lipoyl)lysine + NADH + H+ (R07618, EC 1.8.1.4). Catalysed by dihydrolipoyl dehydrogenase: lpdA.

Further reactions
- alpha-D-Glucose <=> beta-D-Glucose (R01602, EC 5.1.3.3). Catalysed by aldose 1-epimerase: JZ785_20180, JZ785_22325.
- beta-D-Glucose => beta-D-Glucose 6-phosphate. ATP + beta-D-Glucose <=> ADP + beta-D-Glucose 6-phosphate (R01600, EC 2.7.1.2). Catalysed by glucokinase: JZ785_06805, JZ785_15255, JZ785_20480, JZ785_22650, JZ785_25240, JZ785_26660.
- alpha-D-Glucose 6-phosphate <=> beta-D-Glucose 6-phosphate (R02739, EC 5.3.1.9). Catalysed by glucose-6-phosphate isomerase: JZ785_26535.
- alpha-D-Glucose 6-phosphate <=> beta-D-Fructose 6-phosphate (R02740, EC 5.3.1.9). Catalysed by glucose-6-phosphate isomerase: JZ785_26535.
- Pyruvate <=> Phosphoenolpyruvate. ATP + Pyruvate + Orthophosphate <=> AMP + Phosphoenolpyruvate + Diphosphate (R00206, EC 2.7.9.1). Catalysed by pyruvate, orthophosphate dikinase: JZ785_01565.
- Acetyl-CoA => Acetate. ATP + Acetate + CoA <=> ADP + Acetyl-CoA + Orthophosphate (R00229, EC 6.2.1.13). Catalysed by acetate---CoA ligase (ADP-forming): JZ785_10350.
- Acetate => Acetyl-CoA. ATP + Acetate + CoA <=> AMP + Diphosphate + Acetyl-CoA (R00235, EC 6.2.1.1). Catalysed by acetyl-CoA synthetase: JZ785_12065, acs (JZ785_15450), acs (JZ785_19155).
- Acetaldehyde <=> Acetate. Acetaldehyde + NAD+ + H2O <=> Acetate + NADH + H+ (R00710, EC 1.2.1.3). Catalysed by aldehyde dehydrogenase (NAD+): JZ785_07340.
- Ethanol <=> Acetaldehyde. Ethanol + NAD+ <=> Acetaldehyde + NADH + H+ (R00754, EC 1.1.1.1). Catalysed by S-(hydroxymethyl)glutathione dehydrogenase / alcohol dehydrogenase: JZ785_22455; alcohol dehydrogenase, propanol-preferring: JZ785_00960.
- D-Glucose 1-phosphate <=> alpha-D-Glucose 6-phosphate (R00959, EC 5.4.2.2). Catalysed by phosphoglucomutase: JZ785_15645.
- Salicin 6-phosphate => beta-D-Glucose 6-phosphate. Salicin 6-phosphate + H2O <=> Salicyl alcohol + beta-D-Glucose 6-phosphate (R05134, EC 3.2.1.86). Catalysed by 6-phospho-beta-glucosidase: JZ785_22840.
- Arbutin 6-phosphate => beta-D-Glucose 6-phosphate. Arbutin 6-phosphate + H2O <=> Hydroquinone + beta-D-Glucose 6-phosphate (R05133, EC 3.2.1.86). Catalysed by 6-phospho-beta-glucosidase: JZ785_22840.

Modules complete in this genome
- Glycolysis, core module involving three-carbon compounds (M00002)
- Gluconeogenesis, oxaloacetate => fructose-6P (M00003)
- Glycolysis (Embden-Meyerhof pathway), glucose => pyruvate (M00001)
- Pyruvate oxidation, pyruvate => acetyl-CoA (M00307)
